DTTP biosynthesis in Anaeroplasma bactoclasticum

Class: Pyrimidine metabolism. Proteins placed by automatic annotation (unreviewed entries).

Member: thymidylate synthase (EC 2.1.1.45). Genes: thyA (EI71_00980, A0A397RT81)
  dUMP + (6R)-5,10-methylene-5,6,7,8-tetrahydrofolate = 7,8-dihydrofolate + dTMP [RHEA:12104]
